Polypeptide chain elongation in Lichenicola cladoniae

Class: Protein biosynthesis. Proteins placed by automatic annotation (unreviewed entries).

Other members. Genes: efp (HN018_08360, A0A6M8HP55)
